Organism: Microbacterium mangrovi. Proteins placed by automatic annotation (unreviewed entries).

Sub-pathway: iminoaspartate from L-aspartate (oxidase route)
Step 1 of 1: L-aspartate oxidase (EC 1.4.3.16). Genes: LK09_05440 (A0A0B2A9L1)
  L-aspartate + O2 = iminosuccinate + H2O2 [RHEA:25876]

Sub-pathway: nicotinate D-ribonucleotide from nicotinate
Step 1 of 1: nicotinate phosphoribosyltransferase (EC 6.3.4.21). Genes: LK09_11445 (A0A0B2A7H5)
  5-phospho-alpha-D-ribose 1-diphosphate + nicotinate + ATP + H2O = nicotinate beta-D-ribonucleotide + ADP + phosphate + diphosphate [RHEA:36163]

Sub-pathway: quinolinate from L-kynurenine
Step 2 of 3: kynureninase (EC 3.7.1.3). Genes: kynU (LK09_19855, A0A0B2A086)
  3-hydroxy-L-kynurenine + H2O = 3-hydroxyanthranilate + L-alanine + H(+) [RHEA:25143]
  L-kynurenine + H2O = anthranilate + L-alanine + H(+) [RHEA:16813]

Sub-pathway: quinolinate from iminoaspartate
Step 1 of 1: quinolinate synthase (EC 2.5.1.72). Genes: nadA (LK09_05435, A0A0B2AA51)
  iminosuccinate + dihydroxyacetone phosphate = quinolinate + phosphate + 2 H2O + H(+) [RHEA:25888]

Sub-pathway: nicotinate D-ribonucleotide from quinolinate
Step 1 of 1: nicotinate-nucleotide diphosphorylase (carboxylating) (EC 2.4.2.19). Genes: LK09_05445 (A0A0B2A4N0)
  nicotinate beta-D-ribonucleotide + CO2 + diphosphate = quinolinate + 5-phospho-alpha-D-ribose 1-diphosphate + 2 H(+) [RHEA:12733]

Sub-pathway: deamido-NAD(+) from nicotinate D-ribonucleotide
Step 1 of 1: nicotinate-nucleotide adenylyltransferase (EC 2.7.7.18). Genes: nadD (LK09_04380, A0A0B2A9A5)
  nicotinate beta-D-ribonucleotide + ATP + H(+) = deamido-NAD(+) + diphosphate [RHEA:22860]

Sub-pathway: NAD(+) from deamido-NAD(+) (L-Gln route)
Step 1 of 1: NAD(+) synthase (glutamine-hydrolyzing) (EC 6.3.5.1). Genes: nadE (LK09_18330, A0A0B2A248)
  deamido-NAD(+) + L-glutamine + ATP + H2O = L-glutamate + AMP + diphosphate + NAD(+) + H(+) [RHEA:24384]

Pathway: NAD(+) biosynthesis (cofactor biosynthesis) in Microbacterium mangrovi.
